Pathway: Phenylalanine metabolism - Hymenobacter sedentarius
KEGG pathway hyg00360
Organism: Hymenobacter sedentarius (Prokaryotes > Bacteria > Bacteroidota > Hymenobacter)
Genes are placed on KEGG's reference pathway by orthology. The organism may not use every step.
Class: Metabolism > Amino acid metabolism

Phenylacetate degradation, phenylaxetate => acetyl-CoA/succinyl-CoA (module M00878, partly present)
1) Phenylacetic acid => Phenylacetyl-CoA. Reaction R02539. No gene is listed for this step.
2) Phenylacetyl-CoA => 2-(1,2-Epoxy-1,2-dihydrophenyl)acetyl-CoA. Phenylacetyl-CoA + Oxygen + NADPH + H+ <=> 2-(1,2-Epoxy-1,2-dihydrophenyl)acetyl-CoA + H2O + NADP+ (R09838, EC 1.14.13.149). Catalysed by ring-1,2-phenylacetyl-CoA epoxidase subunit PaaA: paaA (AUC43_16800); ring-1,2-phenylacetyl-CoA epoxidase subunit PaaB: AUC43_16805; ring-1,2-phenylacetyl-CoA epoxidase subunit PaaC: AUC43_16810; ring-1,2-phenylacetyl-CoA epoxidase subunit PaaD: AUC43_16815; ring-1,2-phenylacetyl-CoA epoxidase subunit PaaE: AUC43_16830.
3) 2-(1,2-Epoxy-1,2-dihydrophenyl)acetyl-CoA <=> 2-Oxepin-2(3H)-ylideneacetyl-CoA (R09837, EC 5.3.3.18). Catalysed by 2-(1,2-epoxy-1,2-dihydrophenyl)acetyl-CoA isomerase: AUC43_07205.
4) 2-Oxepin-2(3H)-ylideneacetyl-CoA => 3-Oxo-5,6-dehydrosuberyl-CoA semialdehyde. 2-Oxepin-2(3H)-ylideneacetyl-CoA + H2O <=> 3-Oxo-5,6-dehydrosuberyl-CoA semialdehyde (R09836, EC 3.3.2.12). Catalysed by oxepin-CoA hydrolase / 3-oxo-5,6-dehydrosuberyl-CoA semialdehyde dehydrogenase: AUC43_09070.
5) 3-Oxo-5,6-dehydrosuberyl-CoA semialdehyde => 3-Oxo-5,6-dehydrosuberyl-CoA. 3-Oxo-5,6-dehydrosuberyl-CoA semialdehyde + NADP+ + H2O <=> 3-Oxo-5,6-dehydrosuberyl-CoA + NADPH + H+ (R09820, EC 1.2.1.91). Catalysed by oxepin-CoA hydrolase / 3-oxo-5,6-dehydrosuberyl-CoA semialdehyde dehydrogenase: AUC43_09070.
6) 3-Oxo-5,6-dehydrosuberyl-CoA => 5-Carboxy-2-pentenoyl-CoA. 3-Oxo-5,6-dehydrosuberyl-CoA + CoA <=> 5-Carboxy-2-pentenoyl-CoA + Acetyl-CoA (R09839, EC 2.3.1.223). Catalysed by 2-(1,2-epoxy-1,2-dihydrophenyl)acetyl-CoA isomerase: AUC43_07205.
7) 5-Carboxy-2-pentenoyl-CoA => (3S)-3-Hydroxyadipyl-CoA. Reaction R06942. No gene is listed for this step.
8) (3S)-3-Hydroxyadipyl-CoA => 3-Oxoadipyl-CoA. (3S)-3-Hydroxyadipyl-CoA + NAD+ <=> 3-Oxoadipyl-CoA + NADH + H+ (R06941, EC 1.1.1.157). Catalysed by 3-hydroxybutyryl-CoA dehydrogenase: AUC43_04285, AUC43_07475, AUC43_14015.
9) 3-Oxoadipyl-CoA => Succinyl-CoA. Reaction R00829. No gene is listed for this step.

Further reactions
Phenylacetyl-CoA => Phenylacetic acid. Phenylacetyl-CoA + H2O <=> Phenylacetic acid + CoA (R09840, EC 3.1.2.-). Catalysed by acyl-CoA thioesterase: AUC43_08940.
Phenylpyruvate <=> L-Phenylalanine. L-Phenylalanine + 2-Oxoglutarate <=> Phenylpyruvate + L-Glutamate (R00694, EC 2.6.1.1, 2.6.1.9). Catalysed by aspartate aminotransferase: AUC43_00980, AUC43_12120, AUC43_14815, AUC43_16580; histidinol-phosphate aminotransferase: AUC43_14515.
Phenylpyruvate => 2-Hydroxyphenylacetate. Phenylpyruvate + Oxygen <=> 2-Hydroxyphenylacetate + CO2 (R01372, EC 1.13.11.27). Catalysed by 4-hydroxyphenylpyruvate dioxygenase: AUC43_12195.
2-Phenylacetamide => Phenylacetic acid. 2-Phenylacetamide + H2O <=> Phenylacetic acid + Ammonia (R02540, EC 3.5.1.4). Catalysed by amidase: AUC43_07760, AUC43_08320, AUC43_19875.
L-Phenylalanine => L-Tyrosine. Tetrahydrobiopterin + L-Phenylalanine + Oxygen <=> Dihydrobiopterin + L-Tyrosine + H2O (R01795, EC 1.14.16.1). Catalysed by phenylalanine-4-hydroxylase: AUC43_10645, AUC43_15815.
